Thiamine diphosphate biosynthesis in Bifidobacterium callimiconis

Class: Cofactor biosynthesis. Proteins placed by automatic annotation (unreviewed entries).

Sub-pathway: 4-amino-2-methyl-5-diphosphomethylpyrimidine from 5-amino-1-(5-phospho-D-ribosyl)imidazole
Step 2 of 3: hydroxymethylpyrimidine kinase (EC 2.7.1.49); phosphooxymethylpyrimidine kinase (EC 2.7.4.7). Genes: D2E23_0731 (A0A430FFD9)
  4-amino-5-hydroxymethyl-2-methylpyrimidine + ATP = 4-amino-2-methyl-5-(phosphooxymethyl)pyrimidine + ADP + H(+) [RHEA:23096]
  4-amino-2-methyl-5-(phosphooxymethyl)pyrimidine + ATP = 4-amino-2-methyl-5-(diphosphooxymethyl)pyrimidine + ADP [RHEA:19893]

Sub-pathway: 4-methyl-5-(2-phosphoethyl)-thiazole from 5-(2-hydroxyethyl)-4-methylthiazole
Step 1 of 1: hydroxyethylthiazole kinase (EC 2.7.1.50). Genes: thiM (D2E23_0785, A0A430FFJ6)
  5-(2-hydroxyethyl)-4-methylthiazole + ATP = 4-methyl-5-(2-phosphooxyethyl)-thiazole + ADP + H(+) [RHEA:24212]

Sub-pathway: thiamine phosphate from 4-amino-2-methyl-5-diphosphomethylpyrimidine and 4-methyl-5-(2-phosphoethyl)-thiazole
Step 1 of 1: thiamine phosphate synthase (EC 2.5.1.3). Genes: thiE (D2E23_0786, A0A430FF78)
  2-[(2R,5Z)-2-carboxy-4-methylthiazol-5(2H)-ylidene]ethyl phosphate + 4-amino-2-methyl-5-(diphosphooxymethyl)pyrimidine + 2 H(+) = thiamine phosphate + CO2 + diphosphate [RHEA:47844]
  4-methyl-5-(2-phosphooxyethyl)-thiazole + 4-amino-2-methyl-5-(diphosphooxymethyl)pyrimidine + H(+) = thiamine phosphate + diphosphate [RHEA:22328]
  2-(2-carboxy-4-methylthiazol-5-yl)ethyl phosphate + 4-amino-2-methyl-5-(diphosphooxymethyl)pyrimidine + 2 H(+) = thiamine phosphate + CO2 + diphosphate [RHEA:47848]

Not placed at a step:
Member: phosphomethylpyrimidine synthase (EC 4.1.99.17). Genes: thiC (D2E23_0581, A0A430FGH9)
  5-amino-1-(5-phospho-beta-D-ribosyl)imidazole + S-adenosyl-L-methionine = 4-amino-2-methyl-5-(phosphooxymethyl)pyrimidine + CO + 5'-deoxyadenosine + formate + L-methionine + 3 H(+) [RHEA:24840]
Member: thiazole synthase (EC 2.8.1.10). Genes: thiG (D2E23_1284, A0A430FCQ0)
  [ThiS sulfur-carrier protein]-C-terminal-Gly-aminoethanethioate + 2-iminoacetate + 1-deoxy-D-xylulose 5-phosphate = [ThiS sulfur-carrier protein]-C-terminal Gly-Gly + 2-[(2R,5Z)-2-carboxy-4-methylthiazol-5(2H)-ylidene]ethyl phosphate + 2 H2O + H(+) [RHEA:26297]
Member: aminopyrimidine aminohydrolase (EC 3.5.99.2). Genes: D2E23_0729 (A0A430FF52), D2E23_0455 (A0A430FGJ9), D2E23_0610 (A0A430FGK3)
  4-amino-5-aminomethyl-2-methylpyrimidine + H2O = 4-amino-5-hydroxymethyl-2-methylpyrimidine + NH4(+) [RHEA:31799]
  thiamine + H2O = 5-(2-hydroxyethyl)-4-methylthiazole + 4-amino-5-hydroxymethyl-2-methylpyrimidine + H(+) [RHEA:17509]
